Phototransduction - fly - Xiphophorus maculatus (southern platyfish)
KEGG pathway xma04745
Organism: Xiphophorus maculatus (southern platyfish) (Eukaryotes > Animals > Fishes > other Teleostei)
Projected from a reference pathway through KEGG orthologs, so not all of it need apply to this organism.
Class: Organismal Systems > Sensory system

Interactions and regulation (reference wiring, genes placed by orthology):
calm2a group (calm2a, calml4a, calm3a, calm1, calm1a) binds myo3b/myo3a.
myo3b/myo3a binds actb2/102218394 [ACTB_G1]/102236272 [ACTB_G1].
102218075 [GNAQ]/102230367 [GNAQ]/102230612 [GNAQ] activates plcb3 group (plcb3, plcb4, plcb1l, plcb2, 102217878 [PLCB]).
plcb3 group activates Diacylglycerol and D-myo-Inositol 1,4,5-trisphosphate.
Diacylglycerol activates prkcab/prkcaa.
prkcab/prkcaa activates trpc4a/trpc4b by phosphorylation.
D-myo-Inositol 1,4,5-trisphosphate activates itpr1b/102217419 [ITPR1].
Arachidonate activates trpc4a/trpc4b.
Calcium cation activates prkcab/prkcaa.
Calcium cation binds calm2a group.
Calcium cation acts indirectly on trpc4a/trpc4b.

Genes:
grk3 (102224709): beta-adrenergic receptor kinase 2 [K00910; EC 2.7.11.15]
calm2a (102218415): calmodulin-2 [K02183]
calml4a (102222024): calmodulin-like protein 4 [K02183]
calm3a (102222105): calmodulin-3 [K02183]
calm1 (102225225): calmodulin-1 [K02183]
calm1a (102227246): calmodulin [K02183]
prkcab (102227289): protein kinase C alpha type isoform X1 [K02677; EC 2.7.11.13]
prkcaa (102228309): protein kinase C alpha type isoform X2 [K02677; EC 2.7.11.13]
camk2b2 (102218714): calcium/calmodulin-dependent protein kinase type II subunit beta isoform X2 [K04515; EC 2.7.11.17]
camk2g2 (102219759): calcium/calmodulin-dependent protein kinase type II subunit gamma-like isoform X6 [K04515; EC 2.7.11.17]
camk2b1 (102220084): calcium/calmodulin-dependent protein kinase type II delta chain isoform X1 [K04515; EC 2.7.11.17]
camk2d1 (102220401): calcium/calmodulin-dependent protein kinase type II delta 1 chain isoform X1 [K04515; EC 2.7.11.17]
camk2a (102222103): calcium/calmodulin-dependent protein kinase type II subunit alpha [K04515; EC 2.7.11.17]
102233374: calcium/calmodulin-dependent protein kinase type II subunit gamma isoform X11 [K04515; EC 2.7.11.17]
camk2d2 (102238314): calcium/calmodulin-dependent protein kinase type II delta 2 chain isoform X3 [K04515; EC 2.7.11.17]
102218075: guanine nucleotide-binding protein subunit alpha-11-like [K04634]
102230367: guanine nucleotide-binding protein subunit alpha-11-like [K04634]
102230612: guanine nucleotide-binding protein G(q) subunit alpha [K04634]
102217419: inositol 1,4,5-trisphosphate receptor type 1-like isoform X1 [K04958]
itpr1b (102227088): inositol 1,4,5-trisphosphate receptor type 1 isoform X1 [K04958]
trpc4a (102219416): transient receptor potential cation channel subfamily C member 4 [K04967]
trpc4b (102226727): transient receptor potential cation channel subfamily C member 4 [K04967]
102218394: actin, cytoplasmic 2 [K05692]
actb2 (102222885): actin, cytoplasmic 1 [K05692]
102236272: actin, cytoplasmic 3-like [K05692]
102217878: 1-phosphatidylinositol 4,5-bisphosphate phosphodiesterase beta-1-like [K05858; EC 3.1.4.11]
plcb3 (102219479): 1-phosphatidylinositol 4,5-bisphosphate phosphodiesterase beta-3-like [K05858; EC 3.1.4.11]
plcb4 (102223820): 1-phosphatidylinositol 4,5-bisphosphate phosphodiesterase beta-4 isoform X1 [K05858; EC 3.1.4.11]
plcb1l (102224078): 1-phosphatidylinositol 4,5-bisphosphate phosphodiesterase beta-1 [K05858; EC 3.1.4.11]
plcb2 (102230660): 1-phosphatidylinositol 4,5-bisphosphate phosphodiesterase beta-2 [K05858; EC 3.1.4.11]
myo3b (102225967): myosin-IIIb [K08834; EC 2.7.11.1]
myo3a (102228729): myosin-IIIa isoform X1 [K08834; EC 2.7.11.1]
daglb (102227971): sn1-specific diacylglycerol lipase beta [K13806; EC 3.1.1.116]
dagla (102234703): sn1-specific diacylglycerol lipase alpha isoform X2 [K13806; EC 3.1.1.116]
ppef1 (102219733): serine/threonine-protein phosphatase with EF-hands 1 [K13807; EC 3.1.3.16]
102219812: serine/threonine-protein phosphatase with EF-hands 2-like isoform X2 [K13807; EC 3.1.3.16]
ppef2 (102221198): serine/threonine-protein phosphatase with EF-hands 2 [K13807; EC 3.1.3.16]
